# Sulfur metabolism - Tsukamurella tyrosinosolvens
KEGG pathway tsm00920
Organism: Tsukamurella tyrosinosolvens (Prokaryotes > Bacteria > Actinomycetota > Tsukamurella)
The steps and any description are KEGG's general ones. This genome's genes are matched to them by orthology.
Class: Metabolism > Energy metabolism

Sulfur is an essential element for life and the metabolism of organic sulfur compounds plays an important role in the global sulfur cycle. Sulfur occurs in various oxidation states ranging from +6 in sulfate to -2 in sulfide (H2S). Sulfate reduction can occur in both an energy consuming assimilatory pathway and an energy producing dissimilatory pathway. The assimilatory pathway, which is found in a wide range of organisms, produces reduced sulfur compounds for the biosynthesis of S-containing amino acids and does not lead to direct excretion of sulfide. In the dissimilatory pathway, which is restricted to obligatory anaerobic bacterial and archaeal lineages, sulfate (or sulfur) is the terminal electron acceptor of the respiratory chain producing large quantities of inorganic sulfide. Both pathways start from the activation of sulfate by reaction with ATP to form adenylyl sulfate (APS). In the assimilatory pathway APS is converted to 3'-phosphoadenylyl sulfate (PAPS) and then reduced to sulfite, and sulfite is further reduced to sulfide by the assimilatory sulfite reductase. In the dissimilatory pathway APS is directly reduced to sulfite, and sulfite is further reduced to sulfide by the dissimilatory sulfite reductase. The capacity for oxidation of sulfur is quite widespread among bacteria and archaea, comprising phototrophs and chemolithoautotrophs. The SOX (sulfur-oxidation) system is a well-known sulfur oxidation pathway and is found in both photosynthetic and non-photosynthetic sulfur-oxidizing bacteria. Green sulfur bacteria and purple sulfur bacteria carry out anoxygenic photosynthesis with reduced sulfur compounds such as sulfide and elemental sulfur, as well as thiosulfate (in some species with the SOX system), as the electron donor for photoautotrophic growth. In some chemolithoautotrophic sulfur oxidizers (such as Thiobacillus denitrificans), it has been suggested that dissimilatory sulfur reduction enzymes operate in the reverse direction, forming a sulfur oxidation pathway from sulfite to APS and then to sulfate.

Assimilatory sulfate reduction, sulfate => H2S (module M00176, complete in this genome):
Step 1: Sulfate <=> Adenylyl sulfate. ATP + Sulfate <=> Diphosphate + Adenylyl sulfate (R00529, EC 2.7.7.4). Catalysed by bifunctional enzyme CysN/CysC: ASU32_04770, ASU32_20495; sulfate adenylyltransferase subunit 1: ASU32_15490; sulfate adenylyltransferase subunit 2: ASU32_04775, ASU32_15485, ASU32_20500.
Step 2: Adenylyl sulfate => 3'-Phosphoadenylyl sulfate. ATP + Adenylyl sulfate <=> ADP + 3'-Phosphoadenylyl sulfate (R00509, EC 2.7.1.25). Catalysed by bifunctional enzyme CysN/CysC: ASU32_04770, ASU32_20495.
Step 3: 3'-Phosphoadenylyl sulfate => Sulfite. Thioredoxin + 3'-Phosphoadenylyl sulfate <=> Thioredoxin disulfide + Sulfite + Adenosine 3',5'-bisphosphate (R02021, EC 1.8.4.8). Catalysed by phosphoadenosine phosphosulfate reductase: ASU32_15480.
Step 4: Sulfite <=> Hydrogen sulfide. Hydrogen sulfide + 3 NADP+ + 3 H2O <=> Sulfite + 3 NADPH + 3 H+ (R00858, EC 1.8.1.2). Catalysed by sulfite reductase (NADPH) flavoprotein alpha-component: ASU32_07555, ASU32_07845. Alternatively: Hydrogen sulfide + 6 Oxidized ferredoxin + 3 H2O <=> Sulfite + 6 Reduced ferredoxin + 6 H+ (R00859, EC 1.8.7.1). Catalysed by sulfite reductase (ferredoxin): ASU32_15475.

Further reactions:
- 3'-Phosphoadenylyl sulfate => Adenylyl sulfate. 3'-Phosphoadenylyl sulfate + H2O <=> Adenylyl sulfate + Orthophosphate (R00508, EC 3.1.3.7). Catalysed by 3'(2'), 5'-bisphosphate nucleotidase: ASU32_04680; bifunctional oligoribonuclease and PAP phosphatase NrnA: ASU32_09300.
- O-Succinyl-L-homoserine + Hydrogen sulfide => Succinate + L-Homocysteine. O-Succinyl-L-homoserine + Hydrogen sulfide <=> L-Homocysteine + Succinate (R01288, EC 2.5.1.48, 2.5.1.-). Catalysed by cystathionine gamma-synthase: ASU32_05750; O-succinylhomoserine sulfhydrylase: ASU32_02845.
- Thiosulfate => Sulfite. Thiosulfate + Cyanide ion <=> Sulfite + Thiocyanate (R01931, EC 2.8.1.1). Catalysed by thiosulfate/3-mercaptopyruvate sulfurtransferase: ASU32_17370, ASU32_17890, ASU32_20225.
- L-Homoserine => O-Succinyl-L-homoserine. Succinyl-CoA + L-Homoserine <=> CoA + O-Succinyl-L-homoserine (R01777, EC 2.3.1.46). Catalysed by homoserine O-acetyltransferase/O-succinyltransferase: ASU32_18325, ASU32_20235; homoserine O-succinyltransferase/O-acetyltransferase: ASU32_08000.
- Alkanesulfonate => Sulfite. Alkanesulfonate + Reduced FMN + Oxygen <=> Aldehyde + FMN + Sulfite + H2O (R07210, EC 1.14.14.5). Catalysed by FMN reductase: ASU32_10875; alkanesulfonate monooxygenase: ASU32_07785.
- Dimethyl sulfone => Methanesulfonic acid. Dimethyl sulfone + 2 Reduced FMN + 2 Oxygen <=> Methanesulfonic acid + Formaldehyde + 2 FMN + 2 H2O (R10203, EC 1.14.14.35). Catalysed by dimethylsulfone monooxygenase: ASU32_07780.
- Methanesulfonic acid => Sulfite. Methanesulfonic acid + Reduced FMN + Oxygen <=> FMN + Sulfite + H2O + Formaldehyde (R10206, EC 1.14.14.34, 1.14.14.5). Catalysed by FMN reductase: ASU32_10875; alkanesulfonate monooxygenase: ASU32_07785.

Other genes on the map:
- ASU32_15515: sulfate ABC transporter substrate-binding protein [K23163]
- ASU32_15510: sulfate ABC transporter permease subunit CysT [K02046]
- ASU32_15505: sulfate ABC transporter permease subunit CysW [K02047]
- ASU32_15500: sulfate ABC transporter ATP-binding protein [K02045; EC 7.3.2.3]
- ASU32_05840: glycine/betaine ABC transporter substrate-binding protein [K15551]
- ASU32_05835: taurine ABC transporter permease [K15552]
- ASU32_05845: taurine ABC transporter ATP-binding protein [K10831; EC 7.6.2.7]
- ASU32_13820: ABC transporter substrate-binding protein [K15553]
- ASU32_16980: hypothetical protein [K15553]
- ASU32_13825: ABC transporter permease [K15554]
- ASU32_16985: ABC transporter permease [K15554]
- ASU32_13830: nitrate ABC transporter ATP-binding protein [K15555; EC 7.6.2.14]
- ASU32_16990: sulfonate ABC transporter ATP-binding protein [K15555; EC 7.6.2.14]

Modules complete in this genome:
- Assimilatory sulfate reduction, sulfate => H2S (M00176)
